Organism: Ziziphus jujuba. Proteins placed by automatic annotation (unreviewed entries).

Sub-pathway: L-homocysteine from S-adenosyl-L-homocysteine
Step 1 of 1: adenosylhomocysteinase (EC 3.13.2.1). Genes: LOC107418260 (A0A6P4A9N7), LOC107422360 (A0A6P4AFR4)
  S-adenosyl-L-homocysteine + H2O = L-homocysteine + adenosine [RHEA:21708]

Pathway: L-homocysteine biosynthesis (amino-acid biosynthesis) in Ziziphus jujuba.
